Exchange and demand reactions in Andreprevotia chitinilytica DSM 18519
Subsystem of EMBL GEMs Andreprevotia chitinilytica DSM 18519, a genome-scale metabolic model of Andreprevotia chitinilytica DSM 18519. It holds 179 reactions.

Boundary reactions, extracellular space, both ways: D-Glucose; H2O; 1,4-alpha-D-glucan; 2',3'-Cyclic AMP; 2',3'-Cyclic CMP; 2',3'-Cyclic GMP; 2',3'-Cyclic UMP; 2-Dehydro-D-gluconate; H+; 2-Phosphoglycolate; 3,4-Dihydroxybenzoate; L-Leucine; 3'-AMP; 3'-cmp; 3'-GMP; 3 Hydroxyphenylacetic acid; 3'-UMP; 4-Hydroxybenzoate; Chloride; L-alanine-D-glutamate-meso-2,6-diaminoheptanedioate-D-alanine; 5-Methylthio-D-ribose; Dextrin; Starch; L-Arabinose; 4-Aminobutanoate; Acetoacetate; Acetaldehyde; Acetate; Phosphate; Adenosine; Ammonium; Adenine; L-Malate; L-Asparagine; L-Glutamine; L-Arginine; Maltose; Maltotriose; N-Acetyl-D-glucosamine(anhydrous)N-Acetylmuramic acid; D Arabinose; Fe3+; L-Lysine; Ornithine; L-Aspartate; L-Phenylalanine; Potassium; L-Proline; Cellobiose; Methanol; Butanesulfonate; Butanesulfonate; Butyrate (n-C4:0); Benzoate; Calcium; 1,5-Diaminopentane; Choline sulfate; Magnesium; Mn2+; Co2+; Zinc; Succinate; Formate; Cold adapted KDO(2)-lipid (A); CO2; Core oligosaccharide lipid A; Cu2+; Cu+; O2; L-Glutamate; Decanoate (n-C10:0); Dodecanoate (n-C12:0); 2-Dehydro-3-deoxy-D-gluconate; Deoxyribose; 1-deoxy-D-xylulose; Phosphoethanolamine KDO(2)-lipid (A); Hexadecanoate (n-C16:0); Hexadecenoate (n-C16:1); Octadecanoate (n-C18:0); Octadecenoate (n-C18:1); Tetradecanoate (n-C14:0); Ethanolamine; Ethanesulfonate; Ethanesulfonate; Ethanol; H2; Fe2+; Enterochelin; D-Fructose; Fumarate; D-Galactose; Beta D-Galactose; D-Galactonate; D-Gluconate; D-Glucuronate; Beta-1,3/1,4-glucan (Barley, n=6, Glc beta1->3,4 Glc); Beta-1,3/1,4-glucan (Barley, n=4, Glc beta1->3,4 Glc); Glycerol 3-phosphate; D-Glyceraldehyde; Glycine betaine; Glycerol; 4-Amino-4-deoxy-L-arabinose modified core oligosaccharide lipid A (G. metallireducens, variant 1); Guanosine; Guanine; Hydrogen sulfide; 3-hydroxycinnamic acid; Hexanesulfonate; L-Histidine; 4-Hydroxyphenylacetate; 3-(3-hydroxy-phenyl)propionate; Hypoxanthine; Taurine; L-Isoleucine; Isethionic acid; Isethionate; KDO(2)-lipid IV(A); Lactose; KDO(2)-lipid (A); Hepta-acylated core oligosaccharide lipid A (E. coli); Hepta-acylated KDO(2)-lipid (A); Laminaribiose; Laminarin (n=30 repeat units, beta -1,3 glc); Maltoheptaose; Maltohexaose; Maltopentaose; Maltotetraose; Melibiose; L-Methionine; L Methionine S oxide; Molybdate; Undecaprenyl diphosphate; Methanesulfonate; NMN; Nitrite; Nitrate; Uridine; (O16 antigen)x4 core oligosaccharide lipid A; Oxaloacetate; Octanoate (n-C8:0); Orotate; Phenylacetic acid; L-Prolinylglycine; Putrescine; Pyruvate; Quinate; Sulfate; L-Tryptophan; L-Tyrosine; L-Valine; Raffinose; Spermidine.

Boundary reactions, extracellular space, both ways: Urea; D-Ribose; Salmochelin-S4; D-Sorbitol; Sulfite; Sulfur; Sucrose; Sulfoacetate; Sulfoacetate; L-tartrate; Thymine; Toluene; Trehalose; Thiosulfate; Tetradecenoate (n-C14:1); Undecaprenyl phosphate; Uracil; Xylotriose; D-Xylose; Xylobiose; L-Xylulose.

Boundary reactions, cytosol, leaves the system: 2-Octaprenyl-6-hydroxyphenol; P-Cresol; 4-Hydroxy-benzyl alcohol; 5'-deoxyribose; Bis-molybdopterin guanine dinucleotide; Heme O; Lipoate (protein bound); Siroheme.